Lipoprotein biosynthesis (diacylglyceryl transfer) in Paracoccus haematequi

Class: Protein modification. Proteins placed by automatic annotation (unreviewed entries).

Member: phosphatidylglycerol--prolipoprotein diacylglyceryl transferase (EC 2.5.1.145). Genes: lgt (PARHAE_02526, A0A447IP98)
  L-cysteinyl-[prolipoprotein] + a 1,2-diacyl-sn-glycero-3-phospho-(1'-sn-glycerol) = an S-1,2-diacyl-sn-glyceryl-L-cysteinyl-[prolipoprotein] + sn-glycerol 1-phosphate + H(+) [RHEA:56712]
